Organism: Oceanites oceanicus. Proteins placed by automatic annotation (unreviewed entries).

Member: glycogen(starch) synthase (EC 2.4.1.11). Genes: Gys2 (OCEOCE_R00251, A0A7K8TSI7)
  [(1->4)-alpha-D-glucosyl](n) + UDP-alpha-D-glucose = [(1->4)-alpha-D-glucosyl](n+1) + UDP + H(+) [RHEA:18549]
Member: UTP--glucose-1-phosphate uridylyltransferase (EC 2.7.7.9). Genes: Ugp2 (OCEOCE_R05660, A0A7K8U6B5)
  alpha-D-glucose 1-phosphate + UTP + H(+) = UDP-alpha-D-glucose + diphosphate [RHEA:19889]

Pathway: glycogen biosynthesis (glycan biosynthesis) in Oceanites oceanicus.
